Chorismate biosynthesis in Legionella erythra

Class: Metabolic intermediate biosynthesis. Proteins placed by automatic annotation (unreviewed entries).

Sub-pathway: chorismate from D-erythrose 4-phosphate and phosphoenolpyruvate
Step 2 of 7: 3-dehydroquinate synthase (EC 4.2.3.4). Genes: aroB (Lery_2071, A0A0W0TJM8)
  7-phospho-2-dehydro-3-deoxy-D-arabino-heptonate = 3-dehydroquinate + phosphate [RHEA:21968]
Step 3 of 7: 3-dehydroquinate dehydratase (EC 4.2.1.10). Genes: aroQ (Lery_1336, A0A0W0TSA3)
  3-dehydroquinate = 3-dehydroshikimate + H2O [RHEA:21096]
Step 4 of 7: shikimate dehydrogenase (NADP(+)) (EC 1.1.1.25). Genes: aroE (Lery_0658, A0A0W0TTM5)
  shikimate + NADP(+) = 3-dehydroshikimate + NADPH + H(+) [RHEA:17737]
Step 5 of 7: shikimate kinase (EC 2.7.1.71). Genes: aroK (Lery_2072, A0A0W0TJH1)
  shikimate + ATP = 3-phosphoshikimate + ADP + H(+) [RHEA:13121]
Step 6 of 7: 3-phosphoshikimate 1-carboxyvinyltransferase (EC 2.5.1.19). Genes: aroA (Lery_1790, A0A0W0TM63)
  3-phosphoshikimate + phosphoenolpyruvate = 5-O-(1-carboxyvinyl)-3-phosphoshikimate + phosphate [RHEA:21256]
Step 7 of 7: chorismate synthase (EC 4.2.3.5). Genes: aroC (Lery_2051, A0A0W0TJG2)
  5-O-(1-carboxyvinyl)-3-phosphoshikimate = chorismate + phosphate [RHEA:21020]
